Organism: Phytophthora cactorum. Proteins placed by automatic annotation (unreviewed entries).

Sub-pathway: D-glyceraldehyde 3-phosphate and glycerone phosphate from D-glucose
Step 2 of 4: glucose-6-phosphate isomerase (EC 5.3.1.9). Genes: GPI (Q6XPB2), pgi (PC110_g6568, A0A329SKS7)
  alpha-D-glucose 6-phosphate = beta-D-fructose 6-phosphate [RHEA:11816]
Step 3 of 4: 6-phosphofructokinase (EC 2.7.1.11). Genes: PC110_g1186 (A0A329T1Q4)
  beta-D-fructose 6-phosphate + ATP = beta-D-fructose 1,6-bisphosphate + ADP + H(+) [RHEA:16109]
Step 4 of 4: fructose-bisphosphate aldolase (EC 4.1.2.13). Genes: PC110_g817 (A0A329T2B3)
  beta-D-fructose 1,6-bisphosphate = D-glyceraldehyde 3-phosphate + dihydroxyacetone phosphate [RHEA:14729]

Sub-pathway: D-glyceraldehyde 3-phosphate from glycerone phosphate
Step 1 of 1: triose-phosphate isomerase (EC 5.3.1.1). Genes: PC110_g9994 (A0A329SA44), PC110_g548 (A0A329T5Q1)
  D-glyceraldehyde 3-phosphate = dihydroxyacetone phosphate [RHEA:18585]

Sub-pathway: pyruvate from D-glyceraldehyde 3-phosphate
Step 1 of 5: glyceraldehyde-3-phosphate dehydrogenase (phosphorylating) (EC 1.2.1.12); glyceraldehyde-3-phosphate dehydrogenase (NAD(P)(+)) (phosphorylating) (EC 1.2.1.59). Genes: PC110_g5257 (A0A329SRF0)
  D-glyceraldehyde 3-phosphate + phosphate + NAD(+) = (2R)-3-phospho-glyceroyl phosphate + NADH + H(+) [RHEA:10300]
Step 2 of 5: phosphoglycerate kinase (EC 2.7.2.3). Genes: PC110_g9908 (A0A329SDU0), PC110_g636 (A0A329T3N8)
  (2R)-3-phosphoglycerate + ATP = (2R)-3-phospho-glyceroyl phosphate + ADP [RHEA:14801]
Step 5 of 5: pyruvate kinase (EC 2.7.1.40). Genes: PC110_g23054 (A0A329R7E7), PC110_g11855 (A0A329S5B9), PC110_g11647 (A0A329S5H2), PC110_g630 (A0A329T1X9), PC110_g783 (A0A329T2G2), PC110_g632 (A0A329T301)
  pyruvate + ATP = phosphoenolpyruvate + ADP + H(+) [RHEA:18157]

Not placed at a step:
Other members. Genes: PC110_g23701 (A0A329R563), PC110_g19002 (A0A329RIJ6), PC110_g16729 (A0A329RMN1), PC110_g5263 (A0A329SNR7), PC110_g631 (A0A329T3Y1)

Pathway: glycolysis (carbohydrate degradation) in Phytophthora cactorum.
